Organism: Cyanidioschyzon merolae
Source: MapMan bin assignment (Mercator4 X4, Ensembl Plants 39)

Genes assigned to this bin (1):
- CYME_CMN074C (box C/D snoRNP rRNA methylase component fibrillarin)

MapMan bin: RNA processing > RNA modification > rRNA/tRNA methylation > C/D small nucleolar ribonucleoprotein (snoRNP) rRNA methylation complex > Nop1/fibrillarin methyltransferase component
Identifier: 16.7.7.5.1
Parent bin: RNA processing > RNA modification > rRNA/tRNA methylation > C/D small nucleolar ribonucleoprotein (snoRNP) rRNA methylation complex
